Lipopolysaccharide biosynthesis in Glaciimonas soli

Class: Bacterial outer membrane biogenesis. Proteins placed by automatic annotation (unreviewed entries).

Member: 3-deoxy-8-phosphooctulonate synthase (EC 2.5.1.55). Genes: kdsA (GEV47_15105, A0A843YR45)
  D-arabinose 5-phosphate + phosphoenolpyruvate + H2O = 3-deoxy-alpha-D-manno-2-octulosonate-8-phosphate + phosphate [RHEA:14053]
